Organism: Ziziphus jujuba
Source: PlantRegMap
Method: promoter scan with the factor's binding motif, no further support

Genes with the motif in their promoter (1023):
TRNAP-AGG, LOC107411170, LOC107409698, LOC107430077, LOC107418571, LOC107429461, LOC107407726, LOC107414260, LOC107409243, LOC107434483, LOC107409128, LOC107416605, LOC107410105, LOC107413506, LOC107414602, LOC107406602, LOC107418415, LOC107408075, LOC107429679, LOC107408061, LOC107416921, LOC107416915, LOC107405254, LOC107434011, LOC107404758,
LOC107416683, LOC107425934, LOC107414328, LOC107419216, LOC107430898, LOC107410847, LOC107426988, LOC107404027, LOC107418864, LOC107407452, LOC107408704, LOC107433132, LOC107432206, LOC107427991, LOC107415645, LOC107412419, LOC107418978, LOC107433328, LOC107431716, LOC107422577, LOC107420631, LOC107429402, LOC107408613, LOC107418835, LOC107429452,
LOC107409213, LOC107414629, LOC107432914, LOC107409222, LOC107427638, LOC107415153, LOC107429953, LOC107420967, LOC107413088, LOC107417941, LOC107431824, LOC107411020, LOC107426945, LOC107408699, LOC107409620, LOC107431072, LOC107430448, LOC107409119, LOC107425216, LOC107410376, LOC107407804, LOC107408573, LOC107433462, LOC107415035, LOC107417120,
LOC107412902, LOC107424718, LOC107425267, LOC107408237, LOC107426187, LOC107403936, LOC107410307, LOC107415890, LOC107415740, LOC107422961, LOC107410713, LOC107432011, LOC107408302, LOC107407210, LOC107408274, LOC107406171, LOC107413728, LOC107415450, LOC107409203, LOC107434655, LOC107408435, LOC107427363, LOC107429368, LOC107429919, LOC107403310,
LOC107409601, LOC107409145, LOC107406657, LOC107409306, LOC107417393, LOC107411177, LOC107404020, LOC107407828, LOC107433343, LOC107423655, LOC107419128, LOC107425707, LOC107411046, LOC107413342, LOC107410824, LOC107416636, LOC107425059, LOC107427797, LOC107423793, LOC107411321, LOC107412688, LOC107435098, TRNAF-GAA, LOC107405641, LOC107408321,
LOC107431286, LOC107409549, LOC107420966, LOC107421739, LOC107409455, LOC107408126, LOC107408985, LOC107407626, LOC107407356, LOC107426193, LOC107422964, LOC107407016, LOC107406057, LOC107408719, LOC107433302, LOC107431490, LOC107406540, LOC107420766, LOC107407251, LOC107408639, LOC107409706, LOC107418742, LOC107409568, LOC107415732, LOC107409003,
LOC107407734, LOC107412876, LOC107410924, LOC107406248, LOC107421101, LOC107407245, LOC107407858, LOC107409170, LOC107431241, LOC107415728, LOC107412339, LOC107407532, LOC107432280, LOC107409725, LOC107429369, LOC107416602, LOC107418676, LOC107429735, LOC107408475, LOC107428907, LOC107410356, LOC107427212, LOC107432262, LOC107422747, LOC107423234,
LOC107426067, LOC107420221, LOC107416524, LOC107426900, LOC107422240, LOC107407757, LOC107408049, LOC107406106, LOC107408102, LOC107428972, LOC107429827, LOC107430618, TRNAT-UGU, LOC107433766, LOC107430802, LOC107429725, LOC107403421, LOC107408060, LOC107414323, LOC107413525, LOC107415060, LOC107408053, LOC107430207, LOC107407742, LOC107407760,
LOC107431768, LOC107407546, TRNAA-CGC, LOC107408405, LOC107405316, LOC107424331, LOC107408662, LOC107433089, LOC107412710, LOC107413163, LOC107408973, LOC107406610, LOC107406957, LOC107417930, LOC107429566, LOC107414520, LOC107415265, LOC107415762, LOC107423009, LOC107420291, LOC107409664, LOC107408032, LOC107406958, LOC107405430, LOC107426406,
LOC107408584, LOC107407916, LOC107426723, LOC107408994, LOC107409583, LOC107421806, LOC107424509, LOC107408395, LOC107408605, LOC107408261, LOC107422715, LOC107423510, LOC107420873, LOC107408393, LOC107406195, LOC107422454, LOC107408360, LOC107420735, LOC107412356, LOC107405826, LOC107409067, LOC107407244, LOC107417910, LOC107435283, LOC107426037,
TRNAR-ACG, LOC107408210, LOC107418927, LOC107408335, LOC107425436, LOC107419931, LOC107409273, LOC107432141, LOC107418567, LOC107403384, LOC107431876, LOC107412181, LOC107413126, TRNAR-CCU, LOC107407917, LOC107409133, LOC107429351, LOC107420126, LOC107419636, LOC107403430, LOC107405866, LOC107421094, LOC107416969, LOC107423680, LOC107430153,
LOC107434887, LOC107418902, LOC107411443, LOC107421398, LOC107423710, LOC107419214, LOC107408038, LOC107433584, LOC107405139, LOC107408264, LOC107431713, LOC107407849, LOC107408830, LOC107435090, LOC107429631, LOC107432595, LOC107405169, LOC107408357, LOC107407677, LOC107410445, LOC107409134, LOC107430986, LOC107412658, LOC107429613, LOC107408684,
LOC107409460, LOC107424059, LOC107409086, LOC107419629, LOC107404186, LOC107408645, LOC107410212, LOC107409314, LOC107407743, LOC107423960, LOC107429838, LOC107430845, LOC107405618, LOC107408569, LOC107407037, LOC107435882, LOC107426029, LOC107430179, LOC107403565, LOC107408927, LOC107417598, LOC107421605, LOC107406163, LOC107409341, LOC107432006,
LOC107403385, LOC107414998, LOC107418446, LOC107421096, LOC107408190, LOC107408113, LOC107415550, LOC107422974, LOC107431268, LOC107416099, LOC107432705, LOC107414014, LOC107409321, LOC107409330, LOC107431256, LOC107422308, LOC107433223, LOC107433728, LOC107410588, LOC107416012, LOC107408506, LOC107424592, LOC107407612, LOC107427957, LOC107409114,
LOC107408363, LOC107407833, LOC107408797, LOC107411272, LOC107408562, LOC107412287, LOC107431632, LOC107431970, LOC107408114, LOC107429475, LOC107409796, LOC107417163, LOC107408033, LOC107422900, LOC107416928, LOC107421000, LOC107409464, LOC107408472, LOC107413484, LOC107418782, LOC107419650, LOC107426036, LOC107420920, LOC107415966, LOC107426629,
LOC107421674, LOC107408111, LOC107432357, LOC107420932, LOC107413251, LOC107412707, LOC107413735, LOC107422681, LOC107432789, LOC107403576, LOC107429585, LOC107414751, LOC107427820, LOC107408826, LOC107426771, LOC107409501, LOC107428612, LOC107426102, LOC107420811, LOC107408371, LOC107410337, LOC107433423, LOC107435183, LOC107405656, LOC107434588,
LOC107409029, LOC107404543, LOC107426856, LOC107421714, LOC107430119, LOC107408140, LOC107420787, TRNAP-CGG, LOC107409463, LOC107405392, LOC107426580, LOC107415501, LOC107424016, LOC107413210, LOC107408379, LOC107409139, LOC107409449, LOC107415803, LOC107426880, LOC107427536, LOC107408206, LOC107406145, LOC107406648, LOC107408406, LOC107433532,
LOC107426574, LOC107414180, LOC107409515, LOC107404844, LOC107427288, LOC107415578, LOC107408184, LOC107416555, LOC107420973, LOC107414621, LOC107430535, LOC107418980, LOC107407898, LOC107410007, LOC107408073, LOC107418718, LOC107415423, LOC107424171, LOC107408731, LOC107429598, LOC107409082, LOC107429246, LOC107412231, LOC107407326, LOC107408236,
LOC107415289, LOC107433384, LOC107434716, LOC107409248, LOC107407635, LOC107409198, LOC107420542, LOC107423924, LOC107412822, LOC107418928, LOC107431752, LOC107428832, LOC107409366, LOC107421759, LOC107409486, LOC107427053, LOC107406394, LOC107404800, LOC107435156, LOC107424613, LOC107412823, LOC107425155, LOC107408340, LOC107422318, LOC107408308,
LOC107403587, LOC107419271, LOC107407188, LOC107432374, LOC107403923, LOC107409666, LOC107409055, LOC107423305, LOC107408481, LOC107419401, LOC107427012, LOC107409329, LOC107405170, LOC107407533, LOC107420490, LOC107420954, LOC107403740, LOC107427864, LOC107413203, LOC107434472, LOC107409340, LOC107422908, LOC107416539, LOC107435272, LOC107408551,
LOC107405440, LOC107407526, LOC107409189, LOC107421491, LOC107431951, LOC107430870, LOC107409654, LOC107409647, LOC107411261, LOC107408711, LOC107414013, LOC107403580, LOC107427786, LOC107409194, LOC107406174, LOC107433366, LOC107409196, LOC107412317, LOC107409025, LOC107413538, LOC107408683, LOC107408260, LOC107419556, LOC107406368, LOC107412834,
LOC107404595, LOC107426227, LOC107409443, LOC107429692, LOC107408420, LOC107429643, LOC107409069, LOC107407370, LOC107408366, LOC107409674, LOC107408228, LOC107408307, LOC107411030, LOC107409543, LOC107425888, LOC107407786, LOC107409209, LOC107409001, LOC107408304, LOC107414258, LOC107404690, LOC107409686, LOC107408040, LOC107407547, LOC107411168,
LOC107408364, LOC107422917, LOC107424089, LOC107408269, LOC107429977, LOC107409228, LOC107409095, LOC107407582, LOC107413627, LOC107408652, LOC107424637, LOC107422508, LOC107426741, LOC107416541, LOC107417381, LOC107412836, TRNAE-UUC, LOC107409036, LOC107426919, LOC107408893, LOC107408272, LOC107430291, LOC107409300, LOC107408668, LOC107430585,
LOC107409395, LOC107420705, LOC107416709, LOC107411805, LOC107409187, LOC107434246, LOC107409087, LOC107409616, LOC107428346, LOC107414695, LOC107413981, LOC107407655, LOC107413244, LOC107418453, LOC107408627, LOC107416362, LOC107406162, LOC107427824, LOC107430212, LOC107408296, LOC107424315, LOC107416574, LOC107407617, LOC107415075, LOC107408295,
LOC107403449, LOC107407063, LOC107416132, LOC107410176, LOC107411733, LOC107408003, LOC107407907, LOC107426590, LOC107427628, LOC107419751, LOC107409267, LOC107408903, LOC107428717, LOC107409428, LOC107414985, LOC107403288, LOC107424132, LOC107418904, LOC107432817, LOC107424237, LOC107435298, LOC107427268, LOC107408835, LOC107413734, LOC107428583,
LOC107407562, LOC107424443, LOC107408796, LOC107410733, LOC107427631, LOC107407673, LOC107415825, LOC107421478, LOC107407258, LOC107422255, LOC107434448, LOC107417358, LOC107406230, LOC107423177, LOC107416858, LOC107408737, TRNAP-UGG, LOC107410323, LOC107426068, LOC107422632, LOC107421395, LOC107407148, LOC107407953, LOC107412908, LOC107408046,
LOC107418892, LOC107408147, LOC107408499, LOC107406125, LOC107404032, LOC107408429, LOC107407596, LOC107423037, LOC107417716, LOC107421248, LOC107412450, LOC107408754, LOC107409256, LOC107408548, LOC107413323, LOC107408603, LOC107427394, LOC107420691, LOC107430167, LOC107409719, LOC107404325, LOC107409387, LOC107409453, LOC107409027, LOC107417950,
LOC107416002, LOC107431401, LOC107428043, LOC107409360, LOC107414082, LOC107426776, LOC107409160, LOC107405985, LOC107408421, LOC107422626, LOC107412119, LOC107429825, LOC107418553, LOC107427716, LOC107435392, LOC107404681, LOC107428642, LOC107419824, LOC107407441, LOC107407050, LOC107409171, LOC107433353, LOC107428396, LOC107408825, LOC107412981,
LOC107408081, LOC107415473, LOC107404779, LOC107407906, LOC107423742, LOC107432230, LOC107407856, LOC107434005, LOC107408892, LOC107435450, LOC107406025, LOC107404123, LOC107409039, LOC107407741, LOC107408263, LOC107404720, LOC107432962, LOC107425060, LOC107424713, LOC107407624, LOC107406070, LOC107420957, LOC107409094, LOC107416685, LOC107425161,
LOC107422034, LOC107415123, LOC107406327, LOC107409150, LOC107430623, LOC107433789, LOC107422257, LOC107419963, LOC107403544, LOC107407927, LOC107408670, LOC107410336, LOC107432148, LOC107407031, LOC107414645, LOC107421785, LOC107406652, LOC107432065, LOC107419660, LOC107403691, LOC107420214, LOC107415698, LOC107416452, LOC107416230, LOC107430434,
LOC107415789, LOC107416424, LOC107411500, LOC107427401, LOC107429181, LOC107421324, LOC107429603, LOC107430966, LOC107412616, LOC107407243, LOC107406299, LOC107407257, LOC107418893, LOC107424909, LOC107413635, LOC107420073, LOC107415421, LOC107434487, LOC107415683, LOC107408900, LOC107409054, LOC107407952, LOC107409050, LOC107416403, LOC107406232,
LOC107407475, LOC107406420, LOC107430354, LOC107415558, LOC107427993, LOC107407167, LOC107410362, LOC107427979, LOC107408079, LOC107408842, LOC107406696, LOC107434808, LOC107417509, LOC107415818, LOC107416363, LOC107433136, LOC107428609, LOC107428172, LOC107408550, LOC107406160, LOC107404322, LOC107411772, LOC107408682, LOC107411173, LOC107409294,
LOC107429294, LOC107416953, TRNAS-GCU, LOC107417713, LOC107409962, LOC107428382, LOC107427043, LOC107430311, LOC107427821, LOC107406877, LOC107415864, LOC107408368, LOC107408318, LOC107408080, LOC107420172, LOC107425353, LOC107423146, LOC107421672, LOC107408430, LOC107406582, LOC107435317, LOC107410681, LOC107407645, LOC107427099, LOC107413519,
LOC107432064, LOC107414622, LOC107408458, LOC107435140, LOC107405571, LOC107408341, LOC107408866, LOC107406034, LOC107409640, LOC107428633, LOC107423267, LOC107406751, TRNAE-CUC, LOC107434495, LOC107408271, LOC107410391, LOC107408471, LOC107430429, LOC107403566, LOC107413290, LOC107407787, LOC107412645, LOC107424359, LOC107431657, LOC107407246,
LOC107407644, LOC107426948, LOC107424360, LOC107425939, LOC107408632, LOC107431761, LOC107423888, LOC107408116, LOC107406203, LOC107428397, LOC107415381, LOC107422771, LOC107418115, LOC107404352, LOC107417413, LOC107403475, LOC107416239, LOC107405605, LOC107425656, LOC107433023, LOC107409498, LOC107418561, LOC107409507, LOC107425365, LOC107421688,
LOC107408919, LOC107409400, LOC107404461, LOC107414957, LOC107430867, LOC107408438, LOC107431780, LOC107408277, LOC107409672, LOC107433344, LOC107407634, LOC107435875, LOC107414623, LOC107407857, LOC107411664, LOC107432031, LOC107408710, LOC107408267, LOC107428504, LOC107420416, LOC107407549, LOC107408679, LOC107421180, LOC107415583, LOC107408986,
LOC107408484, LOC107411156, LOC107409646, LOC107425011, LOC107423002, LOC107408141, LOC107408685, LOC107407496, LOC107416919, LOC107408753, LOC107414096, LOC107419946, LOC107430079, LOC107428303, LOC107408415, LOC107404225, LOC107405700, LOC107414320, LOC107432433, LOC107427549, LOC107428567, LOC107432221, LOC107405448, LOC107408888, LOC107434882,
LOC107408303, LOC107425935, LOC107418245, LOC107409569, LOC107409399, LOC107433231, LOC107423987, LOC107426201, LOC107432807, LOC107403749, LOC107406551, LOC107408383, LOC107431636, LOC107423375, LOC107408369, LOC107407902, LOC107435905, LOC107408972, LOC107409158, LOC107423422, LOC107429591, LOC107424440, LOC107407209, LOC107428338, LOC107408829,
LOC107412808, LOC107409336, LOC107409371, LOC107408270, LOC107434576, LOC107408037, LOC107432755, LOC107428395, LOC107406272, LOC107407971, LOC107408385, LOC107429075, LOC107409517, LOC107433316, LOC107413753, LOC107408266, LOC107428327, LOC107408854, LOC107403570, LOC107408334, LOC107413317, LOC107405412, LOC107428160, LOC107405953, LOC107435456,
LOC107410099, LOC107409383, LOC107426714, LOC107408021, LOC107403831, LOC107408626, LOC107413068, LOC107423917, LOC107408722, LOC107428628, LOC107414139, LOC107410796, LOC107420741, LOC107431711, LOC107424070, LOC107425973, LOC107425558, LOC107416963, LOC107403282, LOC107433801, LOC107432117, LOC107413214, LOC107435678, LOC107435242, LOC107426135,
LOC107434852, LOC107420628, LOC107412235, LOC107425624, LOC107418062, LOC107432171, LOC107411276, LOC107418562, LOC107408661, TRNAK-CUU, LOC107411574, LOC107430209, LOC107426623, LOC107408487, LOC107415703, LOC107409231, LOC107409563, LOC107409397, LOC107406884, LOC107407425, LOC107421522, LOC107409111, LOC107424968

Regulon: LOC107435141 targets
Product: ethylene-responsive transcription factor 2
